PTER
Organism: Homo sapiens

Predicted complexes listed under this subunit:
PTER, NPDC1 [hu.MAP3]
HYAL3, PTER [hu.MAP3]